EMBL GEMs Roseovarius nubinhibens ISM: NAD Metabolism
Organism: Roseovarius nubinhibens ISM
4 reactions and 4 genes.
The model file names no subsystems; reactions are grouped by the subsystem or pathway that their identifiers have in BiGG, VMH, KEGG or MetaCyc, so a group may be only a fragment of its pathway.

- ATP + Deamino-NAD+ + L-Glutamine + H2O => AMP + L-Glutamate + H+ + NAD+ + Diphosphate in the cytosol. Nicotinate-mononucleotide adenylyltransferase (EC 6.3.5.1), encoded by WP_009812467.1.
- H2O + NMN => Phosphate + N Ribosylnicotinamide C11H15N2O5 in the cytosol. Nicotinamide ribonucleotide phosphohydrolase (EC 3.1.3.5), encoded by WP_009813036.1 or WP_009814097.1 or WP_009815184.1.
- ATP + Nicotinate D-ribonucleoside => ADP + H+ + Nicotinate D-ribonucleotide in the cytosol. Nicotinate D-ribonucleotide synthase (ATP) (EC 2.7.1.173), encoded by WP_009813036.1 or WP_009814097.1.
- H2O + Nicotinate D-ribonucleotide => Phosphate + Nicotinate D-ribonucleoside in the cytosol. 5'-nucleotidase (EC 3.1.3.5), encoded by WP_009815184.1.